Organism: Physcomitrium patens
Source: MapMan bin assignment (MapMan store resource 542)

Genes assigned to this bin (4):
pp3c9_9110v3.1, pp3c22_2630v3.1, pp3c7_20460v3.1, pp3c19_20030v3.1

MapMan bin: Protein homeostasis > proteolysis > metallopeptidase activities > aminopeptidase activities > M18-class aspartyl aminopeptidase (DAP)
Identifier: 19.4.5.6.2
Parent bin: Protein homeostasis > proteolysis > metallopeptidase activities > aminopeptidase activities
